A KEGG organism pathway
Organism: Polynucleobacter corsicus (Prokaryotes > Bacteria > Betaproteobacteria > Polynucleobacter)
Genes are placed on KEGG's reference pathway by orthology. The organism may not use every step.

## Interactions and regulation (reference wiring, genes placed by orthology)
ptsP activates C2747_09770 [ptsH] by phosphorylation.
C2747_09770 [ptsH] activates C2747_09775 [manXa] by phosphorylation.
C2747_09775 [manXa] is linked to D-Mannose 6-phosphate (relation type not given).
D-Mannose is linked to C2747_09775 [manXa] (relation type not given).
Nitrogen is linked to C2747_09570 [ptsN] (relation type not given).

## Genes
ptsP (C2747_09765): phosphoenolpyruvate--protein phosphotransferase [K08483; EC 2.7.3.9]
C2747_09770: HPr family phosphocarrier protein [K02784]
C2747_09775: PTS fructose transporter subunit IIA [K02793; EC 2.7.1.191]
C2747_09570: PTS sugar transporter subunit IIA [K02806; EC 2.7.1.-]

This pathway is Phosphotransferase system (PTS) - Polynucleobacter corsicus.
KEGG pathway pcos02060
Class: Environmental Information Processing > Membrane transport
